Organism: Trypanosoma rangeli SC58. Proteins placed by automatic annotation (unreviewed entries).

Sub-pathway: IMP from hypoxanthine
Step 1 of 1: hypoxanthine phosphoribosyltransferase (EC 2.4.2.8). Genes: TRSC58_03534 (A0A061J019)
  IMP + diphosphate = hypoxanthine + 5-phospho-alpha-D-ribose 1-diphosphate [RHEA:17973]

Pathway: IMP biosynthesis via salvage pathway (purine metabolism) in Trypanosoma rangeli SC58.
